A KEGG organism pathway
Organism: Pediococcus acidilactici (Prokaryotes > Bacteria > Bacilli > Pediococcus)
Genes are placed on KEGG's reference pathway by orthology. The organism may not use every step.

[Reactions]
- Acetyl-CoA => Acetoacetyl-CoA. 2 Acetyl-CoA <=> CoA + Acetoacetyl-CoA (R00238, EC 2.3.1.9). Catalysed by acetyl-CoA C-acetyltransferase: A4V11_01885.
- Hydrogen peroxide => Oxygen. 2 Hydrogen peroxide <=> Oxygen + 2 H2O (R00009, EC 1.11.1.6). Catalysed by catalase: A4V11_02560.
- Glycine => L-Serine. 5,10-Methylenetetrahydrofolate + Glycine + H2O <=> Tetrahydrofolate + L-Serine (R00945, EC 2.1.2.1). Catalysed by glycine hydroxymethyltransferase: glyA (A4V11_03580).
- Glycine => Ammonia. Glycine + Tetrahydrofolate + NAD+ <=> 5,10-Methylenetetrahydrofolate + Ammonia + CO2 + NADH + H+ (R01221, EC 1.4.1.27). Catalysed by dihydrolipoyl dehydrogenase: A4V11_06360.
- L-Glutamate => L-Glutamine. ATP + L-Glutamate + Ammonia <=> ADP + Orthophosphate + L-Glutamine (R00253, EC 6.3.1.2). Catalysed by glutamine synthetase: A4V11_00940.
- D-Glycerate => 2-Phospho-D-glycerate. D-Glycerate + ATP <=> 2-Phospho-D-glycerate + ADP (R08572, EC 2.7.1.165). Catalysed by glycerate 2-kinase: A4V11_01795, A4V11_07700.
- 4-Hydroxy-2-oxoglutarate <=> Pyruvate + Glyoxylate (R00470, EC 4.1.3.42). Catalysed by 2-dehydro-3-deoxyphosphogluconate aldolase / (4S)-4-hydroxy-2-oxoglutarate aldolase: A4V11_00280.

Name of this pathway: Glyoxylate and dicarboxylate metabolism - Pediococcus acidilactici
KEGG pathway paci00630
Class: Metabolism > Carbohydrate metabolism
